GMP biosynthesis in Paenarthrobacter aurescens

Class: Purine metabolism. Proteins placed by automatic annotation (unreviewed entries).

Sub-pathway: GMP from XMP (L-Gln route)
Step 1 of 1: GMP synthase (glutamine-hydrolyzing) (EC 6.3.5.2). Genes: guaA (AAU01_05850, A0A4Y3N7T8)
  XMP + L-glutamine + ATP + H2O = GMP + L-glutamate + AMP + diphosphate + 2 H(+) [RHEA:11680]
